One subsystem of 293424.4 (emmamglass/bacterialvaginosis_interactions), a genome-scale metabolic model of uncultured Gardnerella sp.: 5 reactions and 12 genes.
The model file names no subsystems; reactions are grouped by the subsystem or pathway that their identifiers have in BiGG, VMH, KEGG or MetaCyc, so a group may be only a fragment of its pathway.
Identifiers like blo:BL1643 are KEGG genes, often of other species, which seem to stand in for this genome's matching genes.

reaction | equation | compartment | EC | gene rule | PMID
UDPglucose:alpha-D-galactose-1-phosphate uridylyltransferase | UDP-glucose + D-Galactose 1-phosphate <-> UDP-galactose + Glucose-1-phosphate | cytosol | 2.7.7.12 | blo:BL1643 or gvh:HMPREF9231_0439 | -
UDP-D-galactopyranose furanomutase | UDP-galactose <-> UDP-D-galacto-1,4-furanose | cytosol | 5.4.99.9 | agv:OJF2_40660 or gva:HMPREF0424_1179 | -
4-epimerase | UDP-glucose <-> UDP-galactose | cytosol | 5.1.3.2 | gvg:HMPREF0421_21174 | -
Lactose galactohydrolase | beta-Lactose + H2O <-> beta D-Galactose + ALPHA-D-GLUCOSE | cytosol | 3.2.1.108 | stv:V470_03170 or bbp:BBPR_0482 or bbi:BBIF_0507 or lrs:PX52LOC_03356 or alus:STSP2_02529 | -
Sucrose Alpha-Glucohydrolase | Sucrose + H2O <-> D-Fructose + ALPHA-D-GLUCOSE | cytosol | 3.2.1.10, 3.2.1.20, 3.2.1.26 | psn:Pedsa_0519 or gva:HMPREF0424_1332 | -

Genes: blo:BL1643, gvh:HMPREF9231_0439, stv:V470_03170, bbp:BBPR_0482, bbi:BBIF_0507, lrs:PX52LOC_03356, alus:STSP2_02529, psn:Pedsa_0519, gva:HMPREF0424_1332, agv:OJF2_40660, gva:HMPREF0424_1179, gvg:HMPREF0421_21174

Subsystem: Galactose metabolism